Pathway: Lysine degradation - Drosophila hydei
KEGG pathway dhe00310
Organism: Drosophila hydei (Eukaryotes > Animals > Insects > Diptera)
Projected from a reference pathway through KEGG orthologs, so not all of it need apply to this organism.
Class: Metabolism > Amino acid metabolism

[Lysine degradation, lysine => saccharopine => acetoacetyl-CoA (module M00032, partly present)]
(1) L-Lysine => N6-(L-1,3-Dicarboxypropyl)-L-lysine. N6-(L-1,3-Dicarboxypropyl)-L-lysine + NADP+ + H2O <=> L-Lysine + 2-Oxoglutarate + NADPH + H+ (R00716, EC 1.5.1.8). Catalysed by alpha-aminoadipic semialdehyde synthase: LKRSDH (111592904).
(2) N6-(L-1,3-Dicarboxypropyl)-L-lysine <=> L-2-Aminoadipate 6-semialdehyde. N6-(L-1,3-Dicarboxypropyl)-L-lysine + NAD+ + H2O <=> L-Glutamate + L-2-Aminoadipate 6-semialdehyde + NADH + H+ (R02313, EC 1.5.1.9). Catalysed by alpha-aminoadipic semialdehyde synthase: LKRSDH.
(3) L-2-Aminoadipate 6-semialdehyde => L-2-Aminoadipate. L-2-Aminoadipate 6-semialdehyde + NAD+ + H2O <=> L-2-Aminoadipate + NADH + H+ (R03102, EC 1.2.1.31). Catalysed by aldehyde dehydrogenase family 7 member A1: Aldh7A1 (111604532). Alternatively: L-2-Aminoadipate 6-semialdehyde + NADP+ + H2O <=> L-2-Aminoadipate + NADPH + H+ (R03103, EC 1.2.1.31). Catalysed by aldehyde dehydrogenase family 7 member A1: Aldh7A1.
(4) L-2-Aminoadipate <=> 2-Oxoadipate. Reaction R01939. No gene is listed for this step.
(5) 2-Oxoadipate + Enzyme N6-(lipoyl)lysine => [Dihydrolipoyllysine-residue succinyltransferase] S-glutaryldihydrolipoyllysine. 2-Oxoadipate + Enzyme N6-(lipoyl)lysine <=> [Dihydrolipoyllysine-residue succinyltransferase] S-glutaryldihydrolipoyllysine + CO2 (R01940, EC 1.2.4.-). Catalysed by 2-oxoadipate dehydrogenase E1 component: 111597832. Alternatively: 2-Oxoadipate + Thiamin diphosphate <=> 4-Carboxy-1-hydroxybutyryl-ThPP + CO2 (R13166, EC 1.2.4.-). Catalysed by 2-oxoadipate dehydrogenase E1 component: 111597832. Then: 4-Carboxy-1-hydroxybutyryl-ThPP + Enzyme N6-(lipoyl)lysine <=> [Dihydrolipoyllysine-residue succinyltransferase] S-glutaryldihydrolipoyllysine + Thiamin diphosphate (R13167, EC 1.2.4.-). Catalysed by 2-oxoadipate dehydrogenase E1 component: 111597832.
(6) [Dihydrolipoyllysine-residue succinyltransferase] S-glutaryldihydrolipoyllysine => Glutaryl-CoA. Glutaryl-CoA + Enzyme N6-(dihydrolipoyl)lysine <=> CoA + [Dihydrolipoyllysine-residue succinyltransferase] S-glutaryldihydrolipoyllysine (R02571, EC 2.3.1.61). Catalysed by 2-oxoglutarate dehydrogenase E2 component (dihydrolipoamide succinyltransferase): 111593603, 111593608.
- Alternative to steps 5-6: 2-Oxoadipate => Glutaryl-CoA. 2-Oxoadipate + CoA + NAD+ <=> Glutaryl-CoA + CO2 + NADH + H+ (R01933, EC 1.2.1.-). Catalysed by dihydrolipoyl dehydrogenase: 111603311; 2-oxoglutarate dehydrogenase E2 component (dihydrolipoamide succinyltransferase): 111593603, 111593608; 2-oxoadipate dehydrogenase E1 component: 111597832.
(7) New starting compound: Enzyme N6-(dihydrolipoyl)lysine => Enzyme N6-(lipoyl)lysine. Enzyme N6-(dihydrolipoyl)lysine + NAD+ <=> Enzyme N6-(lipoyl)lysine + NADH + H+ (R07618, EC 1.8.1.4). Catalysed by dihydrolipoyl dehydrogenase: 111603311.
(8) From the product of step 6: Glutaryl-CoA => Crotonoyl-CoA. Glutaryl-CoA + Electron-transferring flavoprotein <=> Crotonoyl-CoA + Reduced electron-transferring flavoprotein + CO2 (R02488, EC 1.3.8.6). Catalysed by glutaryl-CoA dehydrogenase: 111596313.
(9) Crotonoyl-CoA => (S)-3-Hydroxybutanoyl-CoA. (S)-3-Hydroxybutanoyl-CoA <=> Crotonoyl-CoA + H2O (R03026, EC 4.2.1.17). Catalysed by enoyl-CoA hydratase: Echs1 (111595530); enoyl-CoA hydratase / long-chain 3-hydroxyacyl-CoA dehydrogenase: Mtpalpha (111603880).
(10) (S)-3-Hydroxybutanoyl-CoA <=> Acetoacetyl-CoA. Reaction R01975. No gene is listed for this step.

[Further reactions]
- Acetoacetyl-CoA => Acetyl-CoA. 2 Acetyl-CoA <=> CoA + Acetoacetyl-CoA (R00238, EC 2.3.1.9). Catalysed by acetyl-CoA C-acetyltransferase: Acat2 (111595390), Acat1 (111604033).
- Protein lysine => Procollagen 5-hydroxy-L-lysine. Protein lysine + 2-Oxoglutarate + Oxygen <=> Procollagen 5-hydroxy-L-lysine + Succinate + CO2 (R03376, EC 1.14.11.4). Catalysed by procollagen-lysine,2-oxoglutarate 5-dioxygenase, invertebrate: Plod (111593137).
- Procollagen 5-hydroxy-L-lysine => 5-(D-Galactosyloxy)-L-lysine-procollagen. UDP-alpha-D-galactose + Procollagen 5-hydroxy-L-lysine <=> UDP + 5-(D-Galactosyloxy)-L-lysine-procollagen (R03380, EC 2.4.1.50). Catalysed by collagen beta-1,O-galactosyltransferase: 111599197.
- L-Hydroxylysine => 5-Phosphooxy-L-lysine. GTP + L-Hydroxylysine <=> GDP + 5-Phosphooxy-L-lysine (R03378, EC 2.7.1.81). Catalysed by hydroxylysine kinase: 111595790.
- Protein lysine => Protein N6-methyl-L-lysine. Protein lysine + S-Adenosyl-L-methionine <=> Protein N6-methyl-L-lysine + S-Adenosyl-L-homocysteine (R03875, EC 2.1.1.354, 2.1.1.355, 2.1.1.356, 2.1.1.357, 2.1.1.359, 2.1.1.360, 2.1.1.361, 2.1.1.367, 2.1.1.60). Catalysed by [histone H3]-lysine9 N-methyltransferase (ecotropic virus integration site 1 protein): 111605541; [histone H3]-lysine4 N-trimethyltransferase ASH1L: ash1 (111605065); [histone H3]-lysine4 N-trimethyltransferase MLL1: trx (111593273); [histone H3]-lysine4 N-trimethyltransferase MLL3: 111596840; [histone H3]-lysine9 N-trimethyltransferase SUV39H: 111602950; [histone H3]-lysine9 N-trimethyltransferase EHMT: G9a (111597357); [histone H3]-lysine4 N-trimethyltransferase SETD1: Set1 (111598520); [histone H3]-lysine36 N-trimethyltransferase: 111593003, 111598712; [histone H3]-lysine36 N-dimethyltransferase NSD2: NSD (111603264); [histone H3]-lysine4/36 N-trimethyltransferase SMYD: Smyd3 (111605017); [histone H3]-lysine79 N-trimethyltransferase: gpp (111599591); [histone H4]-lysine20 N-methyltransferase SETD8: Set8 (111601499); [histone H3]-lysine27 N-trimethyltransferase EZH2: 111599772, E(z) (115483471); calmodulin-lysine N-methyltransferase: 111599087.
- Protein N6-methyl-L-lysine => Protein N6,N6-dimethyl-L-lysine. S-Adenosyl-L-methionine + Protein N6-methyl-L-lysine <=> S-Adenosyl-L-homocysteine + Protein N6,N6-dimethyl-L-lysine (R04866, EC 2.1.1.354, 2.1.1.355, 2.1.1.356, 2.1.1.357, 2.1.1.359, 2.1.1.360, 2.1.1.362, 2.1.1.60). Catalysed by [histone H3]-lysine4 N-trimethyltransferase ASH1L: ash1; [histone H3]-lysine4 N-trimethyltransferase MLL1: trx; [histone H3]-lysine4 N-trimethyltransferase MLL3: 111596840; [histone H3]-lysine9 N-trimethyltransferase SUV39H: 111602950; [histone H3]-lysine9 N-trimethyltransferase EHMT: G9a; [histone H3]-lysine4 N-trimethyltransferase SETD1: Set1; [histone H3]-lysine36 N-trimethyltransferase: 111593003, 111598712; [histone H3]-lysine36 N-dimethyltransferase NSD2: NSD; [histone H3]-lysine4/36 N-trimethyltransferase SMYD: Smyd3; [histone H3]-lysine79 N-trimethyltransferase: gpp; [histone H4]-N-methyl-L-lysine20 N-methyltransferase: Hmt4-20 (111596240); [histone H3]-lysine27 N-trimethyltransferase EZH2: 111599772, E(z); calmodulin-lysine N-methyltransferase: 111599087.
- Protein N6,N6-dimethyl-L-lysine => Protein N6,N6,N6-trimethyl-L-lysine. S-Adenosyl-L-methionine + Protein N6,N6-dimethyl-L-lysine <=> S-Adenosyl-L-homocysteine + Protein N6,N6,N6-trimethyl-L-lysine (R04867, EC 2.1.1.354, 2.1.1.355, 2.1.1.356, 2.1.1.359, 2.1.1.360, 2.1.1.366, 2.1.1.60). Catalysed by [histone H3]-lysine4 N-trimethyltransferase ASH1L: ash1; [histone H3]-lysine4 N-trimethyltransferase MLL1: trx; [histone H3]-lysine4 N-trimethyltransferase MLL3: 111596840; [histone H3]-lysine9 N-trimethyltransferase SUV39H: 111602950; [histone H3]-lysine9 N-trimethyltransferase EHMT: G9a; [histone H3]-N6,N6-dimethyl-lysine9 N-methyltransferase: egg (111593833); [histone H3]-lysine4 N-trimethyltransferase SETD1: Set1; [histone H3]-lysine36 N-trimethyltransferase: 111593003, 111598712; [histone H3]-lysine36 N-dimethyltransferase NSD2: NSD; [histone H3]-lysine4/36 N-trimethyltransferase SMYD: Smyd3; [histone H3]-lysine79 N-trimethyltransferase: gpp; [histone H3]-lysine27 N-trimethyltransferase EZH2: 111599772, E(z); calmodulin-lysine N-methyltransferase: 111599087.
- N6,N6,N6-Trimethyl-L-lysine => (3S)-3-Hydroxy-N6,N6,N6-trimethyl-L-lysine. N6,N6,N6-Trimethyl-L-lysine + 2-Oxoglutarate + Oxygen <=> (3S)-3-Hydroxy-N6,N6,N6-trimethyl-L-lysine + Succinate + CO2 (R03451, EC 1.14.11.8). Catalysed by trimethyllysine dioxygenase: Tmlh (111595978).
- 4-Trimethylammoniobutanal => 4-Trimethylammoniobutanoate. 4-Trimethylammoniobutanal + NAD+ + H2O <=> 4-Trimethylammoniobutanoate + NADH + H+ (R03283, EC 1.2.1.3). Catalysed by aldehyde dehydrogenase (NAD+): 111597763, Aldh (111600362), 111605487; aldehyde dehydrogenase family 7 member A1: Aldh7A1.
- 4-Trimethylammoniobutanoate => Carnitine. 4-Trimethylammoniobutanoate + 2-Oxoglutarate + Oxygen <=> Carnitine + Succinate + CO2 (R02397, EC 1.14.11.1). Catalysed by gamma-butyrobetaine dioxygenase: 111595753, 111600219, 111601890.

[Compounds on the reference map, across all species]
Acetyl-CoA; 2-Oxoglutarate; Glycine; Succinate; L-Lysine; Thiamin diphosphate; Butanoyl-CoA; Acetoacetate; 2-Oxoadipate; Acetoacetyl-CoA; L-Pipecolate; 5-Aminopentanoate; N6-(L-1,3-Dicarboxypropyl)-L-lysine; (S)-2,3,4,5-Tetrahydropyridine-2-carboxylate; Carnitine; Glutarate; Glutaryl-CoA; D-Lysine; Crotonoyl-CoA; L-2-Aminoadipate; 5-Aminopentanamide; (R)-2-Hydroxyglutarate; (3S)-3,6-Diaminohexanoate; (S)-3-Hydroxybutanoyl-CoA; 4-Trimethylammoniobutanal; 4-Trimethylammoniobutanoate; (3S,5S)-3,5-Diaminohexanoate; Procollagen 5-hydroxy-L-lysine; (3S)-3-Hydroxy-N6,N6,N6-trimethyl-L-lysine; Cadaverine; Protein lysine; N6-Acetyl-L-lysine; 5-Acetamidopentanoate; (S)-2-Hydroxyglutarate; 6-Amino-2-oxohexanoate; 5-Oxopentanoate; 5-Phosphooxy-L-lysine; (S)-5-Amino-3-oxohexanoic acid; N6,N6,N6-Trimethyl-L-lysine; D-Lysopine; L-2-Aminoadipate 6-semialdehyde; Delta1-Piperideine-2-carboxylate; 5-(D-Galactosyloxy)-L-lysine-procollagen; (2R,5S)-2,5-Diaminohexanoate; L-3-Aminobutyryl-CoA; Protein N6-methyl-L-lysine; Protein N6,N6-dimethyl-L-lysine; Protein N6,N6,N6-trimethyl-L-lysine; 6-Acetamido-2-oxohexanoate; 2-Amino-5-oxohexanoate; [Dihydrolipoyllysine-residue succinyltransferase] S-glutaryldihydrolipoyllysine; 5-Aminopentanal; Enzyme N6-(lipoyl)lysine; Enzyme N6-(dihydrolipoyl)lysine; L-Hydroxylysine; 4-Carboxy-1-hydroxybutyryl-ThPP

[Related pathways]
- Citrate cycle (TCA cycle); Biotin metabolism
